# Cytoskeleton organisation > microtubular network > microtubule dynamics > cortical microtubule organisation > Exocyst complex recruiting factor (VETH)

Organism: Zoysia japonica ssp. nagirizaki
Source: MapMan bin assignment (PLAZA 5.0)

Genes assigned to this bin (3):
- Zjn_sc00060.1.g00900.1.sm.mkhc
- Zjn_sc00097.1.g00890.1.sm.mkhc
- Zjn_sc00031.1.g02010.1.sm.mk

Identifier: 20.1.5.4.1
Parent bin: Cytoskeleton organisation > microtubular network > microtubule dynamics > cortical microtubule organisation
